Organism: Secale cereale
Source: MapMan bin assignment (PLAZA 5.0)

Genes assigned to this bin (2):
- GWHGASIY008456
- GWHGASIY008454

MapMan bin: Lipid metabolism > lipid A biosynthesis > tetra-acyl-disaccharide kinase (LpxK)
Identifier: 5.6.5
Parent bin: Lipid metabolism > lipid A biosynthesis
